Organism: Eragrostis curvula
Source: MapMan bin assignment (PLAZA 5.0)

Genes assigned to this bin (3):
- EJB05_20226
- EJB05_21069
- EJB05_48746

MapMan bin: Nutrient uptake > nitrogen assimilation > nitrate assimilation > nitrate reductase
Identifier: 25.1.3.1
Parent bin: Nutrient uptake > nitrogen assimilation > nitrate assimilation
